Cobalamin transport and metabolism - Bacillus xiamenensis
KEGG pathway bxi04980
Organism: Bacillus xiamenensis (Prokaryotes > Bacteria > Bacilli > Bacillus)
Derived from the reference map by orthology, which does not show that the pathway is active here.
Class: Organismal Systems > Digestive system

Interactions and regulation (reference wiring, genes placed by orthology)
- Key: -> activation, -| inhibition, => induced expression, =| repressed expression, --- binding, -+- dissociation, ..> indirect effect, -/- lost interaction, ... state change.
- BK049_12185 [MMAB] -> Cob(II)alamin (binding/association)

Genes
- BK049_12185: ATP:cob(I)alamin adenosyltransferase [K00798; EC 2.5.1.17]
- BK049_02770: methionine synthase [K00548; EC 2.1.1.13]
